Pathway: Methane metabolism - Mycobacterium branderi
KEGG pathway mbrd00680
Organism: Mycobacterium branderi (Prokaryotes > Bacteria > Actinomycetota > Mycobacterium)
The steps and any description are KEGG's general ones. This genome's genes are matched to them by orthology.
Class: Metabolism > Energy metabolism

Methane is metabolized principally by methanotrophs and methanogens in the global carbon cycle. Methanotrophs consume methane as the only source of carbon, while methanogens produce methane as a metabolic byproduct. Methylotrophs, which are microorganisms that can obtain energy for growth by oxidizing one-carbon compounds, such as methanol and methane, are situated between methanotrophs and methanogens. Methanogens can obtain energy for growth by converting a limited number of substrates to methane under anaerobic conditions. Three types of methanogenic pathways are known: CO2 to methane, methanol to methane, and acetate to methane. Methanogens use 2-mercaptoethanesulfonate (CoM; coenzyme M) as the terminal methyl carrier in methanogenesis and have four enzymes for CoM biosynthesis. Coenzyme B-Coenzyme M heterodisulfide reductase (Hdr), requiring for the final reaction steps of methanogenic pathway, is divided into two types: cytoplasmic HdrABC in most methanogens and membrane-bound HdrED in Methanosarcina species. In methanotrophs and methyltrophs methane is oxidized to form formaldehyde, which is at the diverging point for further oxidation to CO2 for energy source and assimilation for biosynthesis. There are three pathways that convert formaldehyde to C2 or C3 compounds: serine pathway, ribulose monophosphate pathway, and xylulose monophosphate pathway. The first two pathways are found in prokaryotes and the third is found in yeast. As a special case of methylotrophs, various amines can be used as carbon sources in trimethylamine metabolism.

Serine biosynthesis, glycerate-3P => serine (module M00020, complete in this genome)
1) 3-Phospho-D-glycerate => 3-Phosphonooxypyruvate. 3-Phospho-D-glycerate + NAD+ <=> 3-Phosphonooxypyruvate + NADH + H+ (R01513, EC 1.1.1.95). Catalysed by D-3-phosphoglycerate dehydrogenase / 2-oxoglutarate reductase: serA (MBRA_48480), serA2 (MBRA_06010).
2) 3-Phosphonooxypyruvate => O-Phospho-L-serine. O-Phospho-L-serine + 2-Oxoglutarate <=> 3-Phosphonooxypyruvate + L-Glutamate (R04173, EC 2.6.1.52). Catalysed by phosphoserine aminotransferase: serC (MBRA_24530).
3) O-Phospho-L-serine => L-Serine. O-Phospho-L-serine + H2O <=> L-Serine + Orthophosphate (R00582, EC 3.1.3.3). Catalysed by phosphoserine phosphatase: serB (MBRA_49060).

F420 biosynthesis, archaea (module M00378, partly present)
1) 5-Amino-6-(1-D-ribitylamino)uracil => 5-Amino-5-(4-hydroxybenzyl)-6-(D-ribitylimino)-5,6-dihydrouracil. 5-Amino-6-(1-D-ribitylamino)uracil + L-Tyrosine + S-Adenosyl-L-methionine <=> 5-Amino-5-(4-hydroxybenzyl)-6-(D-ribitylimino)-5,6-dihydrouracil + Iminoglycine + L-Methionine + 5'-Deoxyadenosine (R12161, EC 2.5.1.147). Catalysed by FO synthase: fbiC (MBRA_28580).
2) 5-Amino-5-(4-hydroxybenzyl)-6-(D-ribitylimino)-5,6-dihydrouracil => 7,8-Didemethyl-8-hydroxy-5-deazariboflavin. 5-Amino-5-(4-hydroxybenzyl)-6-(D-ribitylimino)-5,6-dihydrouracil + S-Adenosyl-L-methionine <=> 7,8-Didemethyl-8-hydroxy-5-deazariboflavin + Ammonia + L-Methionine + 5'-Deoxyadenosine (R12162, EC 4.3.1.32). Catalysed by FO synthase: fbiC.
3) New starting compound: (2S)-2-Phospholactate => (2S)-Lactyl-2-diphospho-5'-guanosine. (2S)-2-Phospholactate + GTP <=> (2S)-Lactyl-2-diphospho-5'-guanosine + Diphosphate (R09397, EC 2.7.7.68). Catalysed by 2-phospho-L-lactate/phosphoenolpyruvate guanylyltransferase: cofC (MBRA_48330).
4) (2S)-Lactyl-2-diphospho-5'-guanosine + 7,8-Didemethyl-8-hydroxy-5-deazariboflavin => Coenzyme F420-0. 7,8-Didemethyl-8-hydroxy-5-deazariboflavin + (2S)-Lactyl-2-diphospho-5'-guanosine <=> Coenzyme F420-0 + GMP (R09398, EC 2.7.8.28). Catalysed by LPPG:FO 2-phospho-L-lactate transferase: cofD (MBRA_03610).
5) Coenzyme F420-0 => Coenzyme F420-1. Coenzyme F420-0 + GTP + L-Glutamate <=> Coenzyme F420-1 + GDP + Orthophosphate (R09399, EC 6.3.2.31). Catalysed by dehydro coenzyme F420 reductase / coenzyme F420-0:L-glutamate ligase / coenzyme F420-1:gamma-L-glutamate ligase: fbiB (MBRA_03620).
6) Coenzyme F420-1 => Coenzyme F420. Coenzyme F420-1 + GTP + L-Glutamate <=> Coenzyme F420 + GDP + Orthophosphate (R09400, EC 6.3.2.34). Catalysed by dehydro coenzyme F420 reductase / coenzyme F420-0:L-glutamate ligase / coenzyme F420-1:gamma-L-glutamate ligase: fbiB.

Formaldehyde assimilation, ribulose monophosphate pathway (module M00345, partly present)
1) D-Ribulose 5-phosphate + Formaldehyde => D-arabino-Hex-3-ulose 6-phosphate. Reaction R05338. No gene is listed for this step.
2) D-arabino-Hex-3-ulose 6-phosphate => D-Fructose 6-phosphate. Reaction R05339. No gene is listed for this step.
3) D-Fructose 6-phosphate => D-Fructose 1,6-bisphosphate. ATP + D-Fructose 6-phosphate <=> ADP + D-Fructose 1,6-bisphosphate (R00756, EC 2.7.1.11). Catalysed by 6-phosphofructokinase 2: MBRA_29600; ATP-dependent phosphofructokinase / diphosphate-dependent phosphofructokinase: pfkA (MBRA_48670).
4) D-Fructose 1,6-bisphosphate <=> D-Glyceraldehyde 3-phosphate. D-Fructose 1,6-bisphosphate <=> Glycerone phosphate + D-Glyceraldehyde 3-phosphate (R01068, EC 4.1.2.13). Catalysed by fructose-bisphosphate aldolase, class I: fda (MBRA_15310); fructose-bisphosphate aldolase, class II: fba (MBRA_11090).

Further reactions
Glycine => L-Serine. 5,10-Methylenetetrahydrofolate + Glycine + H2O <=> Tetrahydrofolate + L-Serine (R00945, EC 2.1.2.1). Catalysed by glycine hydroxymethyltransferase: glyA (MBRA_27220).
2-Phospho-D-glycerate <=> Phosphoenolpyruvate. 2-Phospho-D-glycerate <=> Phosphoenolpyruvate + H2O (R00658, EC 4.2.1.11). Catalysed by enolase 1/2/3: eno_2 (MBRA_55410), eno_1 (MBRA_26580).
Oxaloacetate => (S)-Malate. (S)-Malate + NAD+ <=> Oxaloacetate + NADH + H+ (R00342, EC 1.1.1.37). Catalysed by malate dehydrogenase: mdh (MBRA_30250).
5,10-Methylenetetrahydromethanopterin => 5-Methyl-5,6,7,8-tetrahydromethanopterin. 5,10-Methylenetetrahydromethanopterin + Reduced coenzyme F420 <=> 5-Methyl-5,6,7,8-tetrahydromethanopterin + Coenzyme F420 (R04464, EC 1.5.98.2). Catalysed by 5,10-methylenetetrahydromethanopterin reductase: MBRA_11340.
Acetate <=> Acetyl phosphate. ATP + Acetate <=> ADP + Acetyl phosphate (R00315, EC 2.7.2.1). Catalysed by acetate kinase: ackA (MBRA_10710).
Acetyl phosphate <=> Acetyl-CoA. Acetyl-CoA + Orthophosphate <=> CoA + Acetyl phosphate (R00230, EC 2.3.1.8). Catalysed by phosphate acetyltransferase: pta (MBRA_10720).
Acetate <=> Acetyl-CoA. ATP + Acetate + CoA <=> AMP + Diphosphate + Acetyl-CoA (R00235, EC 6.2.1.1). Catalysed by acetyl-CoA synthetase: MBRA_18770, acsA (MBRA_29290).
(2R)-3-Sulfolactate => 3-Sulfopyruvate. (2R)-3-Sulfolactate + NAD+ <=> 3-Sulfopyruvate + NADH + H+ (R07136, EC 1.1.1.37). Catalysed by malate dehydrogenase: mdh.
D-Fructose 1,6-bisphosphate => D-Fructose 6-phosphate. D-Fructose 1,6-bisphosphate + H2O <=> D-Fructose 6-phosphate + Orthophosphate (R00762, EC 3.1.3.11). Catalysed by fructose-1,6-bisphosphatase II: glpX (MBRA_27330).
L-Serine => 5,10-Methylenetetrahydromethanopterin. L-Serine + 5,6,7,8-Tetrahydromethanopterin <=> 5,10-Methylenetetrahydromethanopterin + Glycine + H2O (R09099, EC 2.1.2.1). Catalysed by glycine hydroxymethyltransferase: glyA.
2-Phospho-D-glycerate <=> 3-Phospho-D-glycerate (R01518, EC 5.4.2.11). Catalysed by 2,3-bisphosphoglycerate-dependent phosphoglycerate mutase: gpmA (MBRA_09130).
Phosphoenolpyruvate => Enolpyruvoyl-2-diphospho-5'-guanosine. Phosphoenolpyruvate + GTP <=> Enolpyruvoyl-2-diphospho-5'-guanosine + Diphosphate (R12646, EC 2.7.7.105). Catalysed by 2-phospho-L-lactate/phosphoenolpyruvate guanylyltransferase: cofC.
Enolpyruvoyl-2-diphospho-5'-guanosine + 7,8-Didemethyl-8-hydroxy-5-deazariboflavin => Dehydro coenzyme F420-0. Enolpyruvoyl-2-diphospho-5'-guanosine + 7,8-Didemethyl-8-hydroxy-5-deazariboflavin <=> GMP + Dehydro coenzyme F420-0 (R12648, EC 2.7.8.28). Catalysed by LPPG:FO 2-phospho-L-lactate transferase: cofD.
Dehydro coenzyme F420-0 => Coenzyme F420-0. Coenzyme F420-0 + FMN <=> Dehydro coenzyme F420-0 + Reduced FMN (R12720, EC 1.3.8.17). Catalysed by dehydro coenzyme F420 reductase / coenzyme F420-0:L-glutamate ligase / coenzyme F420-1:gamma-L-glutamate ligase: fbiB.
Pyruvate => Phosphoenolpyruvate. ATP + Pyruvate + H2O <=> AMP + Phosphoenolpyruvate + Orthophosphate (R00199, EC 2.7.9.2). Catalysed by pyruvate, water dikinase: MBRA_50120, MBRA_58530, MBRA_29320.
S-(Hydroxymethyl)glutathione => S-Formylglutathione. S-(Hydroxymethyl)glutathione + NAD+ <=> S-Formylglutathione + NADH + H+ (R06983, EC 1.1.1.284). Catalysed by S-(hydroxymethyl)glutathione dehydrogenase / alcohol dehydrogenase: MBRA_34280, MBRA_13480, adhB (MBRA_21570).

Compounds on the reference map, across all species
CO2; Pyruvate; Acetyl-CoA; Acetate; Oxaloacetate; Glycine; Glyoxylate; Formate; L-Serine; Formaldehyde; Phosphoenolpyruvate; L-Tyrosine; D-Fructose 6-phosphate; Tetrahydrofolate; Glycerone phosphate; D-Glyceraldehyde 3-phosphate; Methanol; 5,10-Methylenetetrahydrofolate; (S)-Malate; Hydroxypyruvate; Glycerone; 3-Phospho-D-glycerate; D-Ribulose 5-phosphate; Methylamine; Acetyl phosphate; D-Xylulose 5-phosphate; CO; D-Glycerate; 2-Oxoadipate; D-Fructose 1,6-bisphosphate; Tyramine; Dimethylamine; Trimethylamine; Sulfoacetaldehyde; 2-Phospho-D-glycerate; Methanofuran; Coenzyme F420; Formylmethanofuran; O-Phospho-L-serine; S-Formylglutathione; N-Methyl-L-glutamate; Reduced coenzyme F420; Trimethylamine N-oxide; 5,6,7,8-Tetrahydromethanopterin; 5-Formyl-5,6,7,8-tetrahydromethanopterin; Methane; 3-Phosphonooxypyruvate; Coenzyme M; 2-(Methylthio)ethanesulfonate; 5,10-Methenyltetrahydromethanopterin; L-Malyl-CoA; 5,10-Methylenetetrahydromethanopterin; 5-Methyl-5,6,7,8-tetrahydromethanopterin; Coenzyme B; 5-Amino-6-(1-D-ribitylamino)uracil; Coenzyme M 7-mercaptoheptanoylthreonine-phosphate heterodisulfide; 3-Sulfopyruvate; D-arabino-Hex-3-ulose 6-phosphate; (2R)-O-Phospho-3-sulfolactate; (2R)-3-Sulfolactate; S-(Hydroxymethyl)glutathione; (R)-(Homo)2-citrate; 2-Oxopimelate; 2-Oxosuberate; 7-Oxoheptanoic acid; 7-Mercaptoheptanoic acid; 7-Mercaptoheptanoylthreonine; (-)-threo-Iso(homo)2-citrate; (R)-(Homo)3-citrate; (-)-threo-Iso(homo)3-citrate; 5-Methyl-H4SPT; Tetrahydrosarcinapterin; Coenzyme F420-3; Coenzyme F420-1; Coenzyme F420-0; 7,8-Didemethyl-8-hydroxy-5-deazariboflavin; (2S)-Lactyl-2-diphospho-5'-guanosine; (2S)-2-Phospholactate; cis-(Homo)2-aconitate; cis-(Homo)3-aconitate; gamma-Glutamyltyramine; (5-Formylfuran-3-yl)methyl phosphate; [5-(Aminomethyl)furan-3-yl]methyl phosphate; [5-(Aminomethyl)furan-3-yl]methyl diphosphate; (4-{4-[2-(gamma-L-Glutamylamino)ethyl]phenoxymethyl}furan-2-yl)methanamine; 5-Amino-5-(4-hydroxybenzyl)-6-(D-ribitylimino)-5,6-dihydrouracil; Dehydro coenzyme F420-0; Enolpyruvoyl-2-diphospho-5'-guanosine

Modules complete in this genome
Serine biosynthesis, glycerate-3P => serine (M00020)

Related pathways
Glycolysis / Gluconeogenesis; Pentose phosphate pathway; Glycine, serine and threonine metabolism; Lysine biosynthesis; Glyoxylate and dicarboxylate metabolism; Other carbon fixation pathways; Riboflavin metabolism; Folate biosynthesis; Nitrogen metabolism; Sulfur metabolism
